EMBL GEMs Paenibacillus tianmuensis CGMCC 1 8946: Glyoxylate Metabolism
Organism: Paenibacillus tianmuensis CGMCC 1 8946
3 reactions and 4 genes.
The model file names no subsystems; reactions are grouped by the subsystem or pathway that their identifiers have in BiGG, VMH, KEGG or MetaCyc, so a group may be only a fragment of its pathway.

reaction | equation | compartment | EC | gene rule | PMID
Glycerate kinase | ATP + (R)-Glycerate -> 3-Phospho-D-glycerate + ADP + H+ | cytosol | 2.7.1.31 | WP_090666246.1 | -
Glycolate dehydrogenase (NAD) | Glyoxylate + H+ + NADH -> Glycolate + NAD+ | cytosol | 1.1.1.79 | WP_090672889.1 or WP_090673490.1 or WP_090674827.1 | -
Glycolate dehydrogenase (NADP) | Glyoxylate + H+ + NADPH -> Glycolate + NADP+ | cytosol | 1.1.1.79 | WP_090672889.1 or WP_090673490.1 | -